# Nucleotide metabolism > deoxynucleotide metabolism > thymidylate synthase

Organism: Chondrus crispus
Source: MapMan bin assignment (Mercator4 X4, Ensembl Plants 39)

Genes assigned to this bin (1):
- CHC_T00010030001 (bifunctional dihydrofolate reductase (DHFR) and thymidylate synthase (TS))

Identifier: 6.3.6
Parent bin: Nucleotide metabolism > deoxynucleotide metabolism
